A KEGG organism pathway
Organism: Glutamicibacter halophytocola (Prokaryotes > Bacteria > Actinomycetota > Glutamicibacter)
The steps and any description are KEGG's general ones. This genome's genes are matched to them by orthology.

[Reaction sequence 1 (genes listed for only part of it)]
(1) Chorismate <=> Isochorismate (R01717, EC 5.4.4.2). Catalysed by menaquinone-specific isochorismate synthase: AOZ07_12535.
(2) Isochorismate => 2-Succinyl-5-enolpyruvyl-6-hydroxy-3-cyclohexene-1-carboxylate. Isochorismate + 2-Oxoglutarate <=> 2-Succinyl-5-enolpyruvyl-6-hydroxy-3-cyclohexene-1-carboxylate + CO2 (R08165, EC 2.2.1.9). Catalysed by 2-succinyl-5-enolpyruvyl-6-hydroxy-3-cyclohexene-1-carboxylate synthase: AOZ07_12555.
(3) 2-Succinyl-5-enolpyruvyl-6-hydroxy-3-cyclohexene-1-carboxylate => (1R,6R)-6-Hydroxy-2-succinylcyclohexa-2,4-diene-1-carboxylate. Reaction R08166. No gene is listed for this step.
(4) (1R,6R)-6-Hydroxy-2-succinylcyclohexa-2,4-diene-1-carboxylate => 2-Succinylbenzoate. 2-Succinylbenzoate + H2O <=> (1R,6R)-6-Hydroxy-2-succinylcyclohexa-2,4-diene-1-carboxylate (R04031, EC 4.2.1.113). Catalysed by o-succinylbenzoate synthase: AOZ07_12565.
(5) 2-Succinylbenzoate => 2-Succinylbenzoyl-CoA. ATP + 2-Succinylbenzoate + CoA <=> AMP + Diphosphate + 2-Succinylbenzoyl-CoA (R04030, EC 6.2.1.26). Catalysed by o-succinylbenzoate---CoA ligase: AOZ07_12715.
(6) 2-Succinylbenzoyl-CoA <=> 1,4-Dihydroxy-2-naphthoyl-CoA. 2-Succinylbenzoyl-CoA <=> 1,4-Dihydroxy-2-naphthoyl-CoA + H2O (R07263, EC 4.1.3.36). Catalysed by naphthoate synthase: AOZ07_12710.
(7) 1,4-Dihydroxy-2-naphthoyl-CoA => 1,4-Dihydroxy-2-naphthoate. 1,4-Dihydroxy-2-naphthoyl-CoA + H2O <=> 1,4-Dihydroxy-2-naphthoate + CoA (R07262, EC 3.1.2.28). Catalysed by 1,4-dihydroxy-2-naphthoyl-CoA hydrolase: AOZ07_17750.
(8) 1,4-Dihydroxy-2-naphthoate + all-trans-Polyprenyl diphosphate => Demethylmenaquinol. all-trans-Polyprenyl diphosphate + 1,4-Dihydroxy-2-naphthoate <=> Demethylmenaquinol + Diphosphate + CO2 (R10757, EC 2.5.1.74). Catalysed by 1,4-dihydroxy-2-naphthoate polyprenyltransferase: AOZ07_12720.
(9) Demethylmenaquinol => Menaquinol. Demethylmenaquinol + S-Adenosyl-L-methionine <=> Menaquinol + S-Adenosyl-L-homocysteine (R09736, EC 2.1.1.163). Catalysed by demethylmenaquinone methyltransferase / 2-methoxy-6-polyprenyl-1,4-benzoquinol methylase: AOZ07_00690.

[Further reactions]
* 2-Methoxy-6-all-trans-polyprenyl-1,4-benzoquinol => 5-Methoxy-2-methyl-3-(all-trans-polyprenyl)benzene-1,4-diol. S-Adenosyl-L-methionine + 2-Methoxy-6-all-trans-polyprenyl-1,4-benzoquinol <=> S-Adenosyl-L-homocysteine + 5-Methoxy-2-methyl-3-(all-trans-polyprenyl)benzene-1,4-diol (R09737, EC 2.1.1.201). Catalysed by demethylmenaquinone methyltransferase / 2-methoxy-6-polyprenyl-1,4-benzoquinol methylase: AOZ07_00690.
* Phylloquinone => Phylloquinol. Phylloquinone + NADH + H+ <=> Phylloquinol + NAD+ (R03816, EC 1.6.5.2). Catalysed by NAD(P)H dehydrogenase (quinone): AOZ07_01745.
* Menaquinone => Menaquinol. Menaquinone + H+ + NADH <=> Menaquinol + NAD+ (R02964, EC 1.6.5.2). Catalysed by NAD(P)H dehydrogenase (quinone): AOZ07_01745.
* 2-Polyprenyl-6-methoxy-1,4-benzoquinone + S-Adenosyl-L-methionine <=> 2-Polyprenyl-3-methyl-6-methoxy-1,4-benzoquinone + S-Adenosyl-L-homocysteine (R08774). Catalysed by demethylmenaquinone methyltransferase / 2-methoxy-6-polyprenyl-1,4-benzoquinol methylase: AOZ07_00690.

Name of this pathway: Ubiquinone and other terpenoid-quinone biosynthesis - Glutamicibacter halophytocola
KEGG pathway gar00130
Class: Metabolism > Metabolism of cofactors and vitamins
